Organism: Anacardium occidentale
Source: CashewCyc enzyme list, placed on PMN pathways by enzyme name (computationally predicted pathway/genome database)

Reaction steps:
1. (R)-lactate + H+ => methylglyoxal + H2O (EC 4.2.1.130)
   enzyme: glyoxalase, encoded by Anaoc.0020s0513, Anaoc.0003s1383

Genes (2): Anaoc.0020s0513, Anaoc.0003s1383

This is the pathway methylglyoxal degradation IX

Identifier: PWY-8458
Pathway class: Methylglyoxal Detoxification
Linked pathways: methylglyoxal -> L-threonine degradation III (to methylglyoxal)
Evidence in the reference record: experimental
